7-cyano-7-deazaguanine biosynthesis in Actinomadura craniellae

Class: Purine metabolism. Proteins placed by automatic annotation (unreviewed entries).

Member: 6-carboxytetrahydropterin synthase (EC 4.1.2.50). Genes: DPM19_02795 (A0A365HE83)
  7,8-dihydroneopterin 3'-triphosphate + H2O = 6-carboxy-5,6,7,8-tetrahydropterin + triphosphate + acetaldehyde + 2 H(+) [RHEA:27966]
